Adenosylcobalamin biosynthesis in Escherichia coli O157:H7

Class: Cofactor biosynthesis. Proteins placed by automatic annotation (unreviewed entries).

Sub-pathway: adenosylcobalamin from cob(II)yrinate a,c-diamide
Step 2 of 7: corrinoid adenosyltransferase (EC 2.5.1.17). Genes: btuR (ECs_1842, Q8X7C2), ECs_0756 (Q8X9A1)
  2 cob(II)yrinate a,c diamide + reduced [electron-transfer flavoprotein] + 2 ATP = 2 adenosylcob(III)yrinate a,c-diamide + 2 triphosphate + oxidized [electron-transfer flavoprotein] + 3 H(+) [RHEA:11528]
  2 cob(II)alamin + reduced [electron-transfer flavoprotein] + 2 ATP = 2 adenosylcob(III)alamin + 2 triphosphate + oxidized [electron-transfer flavoprotein] + 3 H(+) [RHEA:28671]
